One subsystem of 2607663.3 (emmamglass/ProbioticsAndWomensHealth), a genome-scale metabolic model of Yersinia canariae: 10 reactions and 11 genes.
The model file names no subsystems; reactions are grouped by the subsystem or pathway that their identifiers have in BiGG, VMH, KEGG or MetaCyc, so a group may be only a fragment of its pathway.
Gene identifiers with a prefix, such as yca:F0T03_05730, appear to be sequence matches in KEGG and can belong to other species.

reaction | equation | compartment | EC | gene rule | PMID
1D-myo-Inositol 1-phosphate phosphohydrolase | Inositol 1-phosphate + H2O -> L-Inositol + Phosphate | cytosol | 3.1.3.25 | yca:F0T03_05730 | -
1D-myo-Inositol 4-phosphate phosphohydrolase | Inositol 4-phosphate + H2O -> Phosphate + L-Inositol | cytosol | 3.1.3.25 | yca:F0T03_05730 | -
3D-(3,5/4)-Trihydroxycyclohexane-1,2-Dione Acylhydrolase (Decyclizing) | 5-Deoxy glucuronic acid + H+ -> DKDI + H2O | cytosol | 3.7.1.-, 3.7.1.22 | yca:F0T03_20955 | -
D-Chiro-Inositol:Nad+ Oxidoreductase | (+)-chiro-inositol + NAD <-> (2R,3R,4S,5S,6R)-2,3,4,5,6-pentahydroxycyclohexanone + NADH + H+ | cytosol | 1.1.1.18, 1.1.1.369 | tta:Theth_1086 or yca:F0T03_20950 | -
2,4,6/3,5-pentahydroxycyclohexanone 2-isomerase | (2R,3R,4S,5S,6R)-2,3,4,5,6-pentahydroxycyclohexanone <-> 2-Inosose | cytosol | 5.3.99.-, 5.3.99.11 | yca:F0T03_20985 | -
2,4,6/3,5-Pentahydroxycyclohexanone hydro-lyase | 2-Inosose -> DKDI + H2O | cytosol | 4.2.1.44 | yca:F0T03_20940 | -
scyllo-inositol:NADP+ oxidoreductase | scyllo-Inositol + NADP <-> NADPH + H+ + 2-Inosose | cytosol | 1.1.1.-, 1.1.1.371 | plu:plu2375 or bacq:DOE78_03270 | -
5-Deoxy-Glucuranate Isomerase | 5-Deoxy glucuronic acid <-> DKH | cytosol | 5.3.1.- | yca:F0T03_20970 | -
6-Phytase | Phytate + H2O <-> Inositol 1,2,3,5,6-pentakisphosphate + Phosphate | cytosol | 3.1.3.26, 3.1.3.62 | yca:F0T03_13360 | -
ATP:5-dehydro-2-deoxy-D-gluconate 6-phosphotransferase | 5-Dehydro-2-deoxy-D-gluconate + ATP <-> DKHP + ADP + H+ | cytosol | 2.7.1.92 | yca:F0T03_20960 | -

Subsystem: Inositol phosphate metabolism